Tricarboxylic acid cycle in Bifidobacterium breve DSM 20213 = JCM 1192

Class: Carbohydrate metabolism. Proteins placed by automatic annotation (unreviewed entries).

Sub-pathway: isocitrate from oxaloacetate
Step 1 of 2: citrate synthase (unknown stereospecificity) (EC 2.3.3.16); citrate (Si)-synthase (EC 2.3.3.1). Genes: gltA (BIFBRE_04602, D4BR67)
  oxaloacetate + acetyl-CoA + H2O = citrate + CoA + H(+) [RHEA:16845]
Step 2 of 2: aconitate hydratase (EC 4.2.1.3); 2-methylisocitrate dehydratase (EC 4.2.1.99). Genes: acnA (BIFBRE_04950, D4BS59)
  citrate = D-threo-isocitrate [RHEA:10336]
  (2S,3R)-3-hydroxybutane-1,2,3-tricarboxylate = 2-methyl-cis-aconitate + H2O [RHEA:17941]

Sub-pathway: succinate from succinyl-CoA (ligase route)
Step 1 of 1: succinate--CoA ligase (ADP-forming) (EC 6.2.1.5); succinate--CoA ligase (GDP-forming) (EC 6.2.1.4). Genes: sucC (BIFBRE_04015, D4BPK1), sucD (BIFBRE_04016, D4BPK2)
  succinate + ATP + CoA = succinyl-CoA + ADP + phosphate [RHEA:17661]
  GTP + succinate + CoA = succinyl-CoA + GDP + phosphate [RHEA:22120]
